One subsystem of Gut microbiome atlas model msp_1228, a genome-scale metabolic model of unclassified Clostridiales 1 (metagenomic species pangenome msp_1228): 3 reactions.
The model file names no subsystems; reactions are grouped by the subsystem or pathway that their identifiers have in BiGG, VMH, KEGG or MetaCyc, so a group may be only a fragment of its pathway.

reaction | equation | compartment | EC | gene rule | PMID
L-Glutamate racemase | L-Glutamate <-> D-Glutamate | cytosol | 5.1.1.3 | - | -
UDP-N-acetylmuramoyl-L-alanine:D-glutamate ligase(ADP-forming) | ATP + D-Glutamate + UDP-N-acetylmuramoyl-L-alanine -> ADP + Phosphate + H+ + UDP-N-acetylmuramoyl-L-alanyl-D-glutamate | cytosol | 6.3.2.9 | - | -
UDP-N-acetylmuramate:L-alanine ligase (ADP-forming) | ATP + L-Alanine + UDP-MurNAc -> ADP + Phosphate + H+ + UDP-N-acetylmuramoyl-L-alanine | cytosol | 6.3.2.8 | - | -

Subsystem: D-Glutamine and D-glutamate metabolism